A KEGG organism pathway
Organism: Equus asinus (ass) (Eukaryotes > Animals > Mammals > Perissodactyla)
Projected from a reference pathway through KEGG orthologs, so not all of it need apply to this organism.

Interactions and regulation (reference wiring, genes placed by orthology)
  Key: -> activation, -| inhibition, => induced expression, =| repressed expression, --- binding, -+- dissociation, ..> indirect effect, -/- lost interaction, ... state change.
  SHH -| PTCH1
  TP53 -/- CDKN1A; GADD45A/GADD45G/GADD45B; BAX; BAK1; DDB2; POLK
  SMO -> SUFU
  SUFU -/- GLI1/GLI2/GLI3
  GLI1/GLI2/GLI3 => BMP2/BMP4; HHIP; GLI1; PTCH1/PTCH2; WNT2B group (WNT2B, WNT2, WNT3A, WNT3, WNT4, WNT5B, WNT5A, WNT6, WNT7A, WNT7B, WNT8A, WNT8B, WNT9B, WNT9A, WNT10B, WNT10A, WNT11, WNT16, WNT1, 106821810 [WNT9])
  WNT2B group -> FZD2 group (FZD2, FZD3, FZD4, FZD8, FZD5, FZD6, FZD1, FZD7, FZD9, FZD10)
  FZD2 group -> DVL3/DVL2/DVL1
  DVL3/DVL2/DVL1 -| GSK3B
  GSK3B -| CTNNB1
  CTNNB1 -> TCF7 group (TCF7, TCF7L1, TCF7L2, LEF1)
  KIF7 --- SUFU

Genes
  WNT2B (106828591): protein Wnt-2b [K00182]
  WNT2 (106829346): protein Wnt-2 [K00182]
  WNT3A (106821809): protein Wnt-3a [K00312]
  WNT3 (106836509): proto-oncogene Wnt-3 [K00312]
  WNT4 (106840003): protein Wnt-4 isoform X1 [K00408]
  WNT5B (106824632): protein Wnt-5b isoform X1 [K00444]
  WNT5A (106848670): protein Wnt-5a isoform X1 [K00444]
  WNT6 (106838461): protein Wnt-6 isoform X3 [K00445]
  WNT7A (106829376): protein Wnt-7a isoform X1 [K00572]
  WNT7B (106845973): protein Wnt-7b isoform X2 [K00572]
  WNT8A (106839204): protein Wnt-8a isoform X3 [K00714]
  WNT8B (106846753): protein Wnt-8b [K00714]
  106821810: wingless-type MMTV integration site family, member 9 [K01064]
  WNT9B (106836490): protein Wnt-9b [K01064]
  WNT9A (123289075): wingless-type MMTV integration site family, member 9 [K01064]
  WNT10B (106836816): protein Wnt-10b [K01357]
  WNT10A (106838468): protein Wnt-10a [K01357]
  WNT11 (106840396): LOW QUALITY PROTEIN: protein Wnt-11 [K01384]
  WNT16 (106829817): protein Wnt-16 [K01558]
  APC (106832251): LOW QUALITY PROTEIN: adenomatous polyposis coli protein [K02085]
  APC2 (106834222): LOW QUALITY PROTEIN: adenomatous polyposis coli protein 2 [K02085]
  CTNNB1 (106828390): catenin beta-1 [K02105]
  AXIN1 (106836161): axin-1 isoform X1 [K02157]
  BAX (106838268): apoptosis regulator BAX isoform X1 [K02159]
  FZD2 (106836460): frizzled-2 [K02235]
  FZD3 (106832528): frizzled-3 isoform X1 [K02329]
  DVL3 (106834527): segment polarity protein dishevelled homolog DVL-3 [K02353]
  DVL2 (106844176): segment polarity protein dishevelled homolog DVL-2 isoform X1 [K02353]
  DVL1 (106845228): LOW QUALITY PROTEIN: segment polarity protein dishevelled homolog DVL-1 [K02353]
  FZD4 (106848251): frizzled-4 [K02354]
  FZD8 (106823513): frizzled-8 [K02375]
  FZD5 (106828163): LOW QUALITY PROTEIN: frizzled-5 [K02375]
  FZD6 (106822374): frizzled-6 [K02376]
  FZD1 (106832232): frizzled-1 [K02432]
  FZD7 (106843140): frizzled-7 [K02432]
  TCF7 (106834657): transcription factor 7 isoform X1 [K02620]
  FZD9 (106837127): LOW QUALITY PROTEIN: frizzled-9 [K02842]
  FZD10 (106841840): frizzled-10 [K02842]
  GSK3B (106829188): glycogen synthase kinase-3 beta isoform X1 [K03083; EC 2.7.11.26]
  WNT1 (106836901): proto-oncogene Wnt-1 [K03209]
  POLK (106824006): DNA polymerase kappa isoform X1 [K03511; EC 2.7.7.7]
  AXIN2 (106835348): axin-2 isoform X1 [K04385]
  GADD45A (106825069): growth arrest and DNA damage-inducible protein GADD45 alpha [K04402]
  GADD45G (106825118): growth arrest and DNA damage-inducible protein GADD45 gamma [K04402]
  GADD45B (106834158): growth arrest and DNA damage-inducible protein GADD45 beta [K04402]
  TP53 (106844218): cellular tumor antigen p53 [K04451]
  TCF7L1 (106838609): transcription factor 7-like 1 [K04490]
  TCF7L2 (106848101): transcription factor 7-like 2 isoform X1 [K04491]
  LEF1 (106829814): lymphoid enhancer-binding factor 1 isoform X1 [K04492]
  BMP4 (106846123): bone morphogenetic protein 4 [K04662]
  PTCH1 (106841108): protein patched homolog 1 isoform X1 [K06225]
  SMO (106839539): smoothened homolog [K06226]
  SUFU (106838089): suppressor of fused [K06229]
  GLI3 (106846031): LOW QUALITY PROTEIN: transcriptional activator GLI3 [K06230]
  HHIP (106829161): hedgehog interacting protein [K06231]
  CDKN1A (106824579): cyclin-dependent kinase inhibitor 1 [K06625]
  DDB2 (106844006): DNA damage-binding protein 2 [K10140]
  PTCH2 (106822746): patched 2 [K11101]
  SHH (106823318): LOW QUALITY PROTEIN: sonic hedgehog protein [K11988]
  BAK1 (106834586): bcl-2 homologous antagonist/killer [K14021]
  GLI1 (106832999): zinc finger protein GLI1 isoform X1 [K16797]
  GLI2 (106841821): LOW QUALITY PROTEIN: zinc finger protein GLI2 [K16798]
  KIF7 (106831980): kinesin family member 7 [K18806]
  BMP2 (106823202): bone morphogenetic protein 2 [K21283]

This pathway is Basal cell carcinoma - Equus asinus (ass).
KEGG pathway eai05217
Class: Human Diseases > Cancer: specific types

Cancer of the skin is the most common cancer in Caucasians and basal cell carcinomas (BCC) account for 90% of all skin cancers. The vast majority of BCC cases are sporadic, though there is a rare familial syndrome basal cell nevus syndrome (BCNS, or Gorlin syndrome) that predisposes to development of BCC. In addition, there is strong epidemiological and genetic evidence that demonstrates UV exposure as a risk factor of prime importance. The development of basal cell carcinoma is associated with constitutive activation of sonic hedgehog signaling. The mutations in SMOH, PTCH1, and SHH in BCCs result in continuous activation of target genes. At a cellular level, sonic hedgehog signaling promotes cell proliferation. Mutations in TP53 are also found with high frequency (>50%) in sporadic BCC.
